Pathway: Lysosome - Myotis yumanensis (Yuma myotis)
KEGG pathway myum04142
Organism: Myotis yumanensis (Yuma myotis) (Eukaryotes > Animals > Mammals > Chiroptera)
Derived from the reference map by orthology, which does not show that the pathway is active here.
Class: Cellular Processes > Transport and catabolism

Lysosomes are membrane-delimited organelles in animal cells serving as the cell's main digestive compartment to which all sorts of macromolecules are delivered for degradation. They contain more than 40 hydrolases in an acidic environment (pH of about 5). After synthesis in the ER, lysosomal enzymes are decorated with mannose-6-phosphate residues, which are recognized by mannose-6-phosphate receptors in the trans-Golgi network. They are packaged into clathrin-coated vesicles and are transported to late endosomes. Substances for digestion are acquired by the lysosomes via a series of processes including endocytosis, phagocytosis, and autophagy.

Genes:
PIKFYVE (139014972): (RefSeq) 1-phosphatidylinositol 3-phosphate 5-kinase isoform X1 [K00921; EC 2.7.1.150]
LIPA (139021904): lysosomal acid lipase/cholesteryl ester hydrolase [K01052; EC 3.1.1.13]
PPT1 (139003225): palmitoyl-protein thioesterase [K01074; EC 3.1.2.22]
PPT2 (139012669): palmitoyl-protein thioesterase [K01074; EC 3.1.2.22]
NAGPA (139009080): N-acetylglucosamine-1-phosphodiester alpha-N-acetylglucosaminidase [K01125; EC 3.1.4.45]
GALNS (138996791): N-acetylgalactosamine-6-sulfatase [K01132; EC 3.1.6.4]
ARSA (139005836): arylsulfatase A [K01134; EC 3.1.6.8]
ARSB (139008701): arylsulfatase B [K01135; EC 3.1.6.12]
GNS (139006944): N-acetylglucosamine-6-sulfatase [K01137; EC 3.1.6.14]
DNASE2B (139001866): deoxyribonuclease II [K01158; EC 3.1.22.1]
DNASE2 (139009882): deoxyribonuclease II [K01158; EC 3.1.22.1]
NEU1 (139012688): sialidase-1 [K01186; EC 3.2.1.18]
MANBA (138992960): beta-mannosidase [K01192; EC 3.2.1.25]
139006619: beta-glucuronidase [K01195; EC 3.2.1.31]
GUSB (139008998): beta-glucuronidase [K01195; EC 3.2.1.31]
HYAL2 (138992294): (RefSeq) hyaluronidase-2 [K01197; EC 3.2.1.35]
HYAL1 (138992482): (RefSeq) hyaluronidase-1 [K01197; EC 3.2.1.35]
HYAL3 (138992484): (RefSeq) hyaluronidase-3 isoform X1 [K01197; EC 3.2.1.35]
HYAL4 (139016813): (RefSeq) hyaluronidase-4 [K01197; EC 3.2.1.35]
SPAM1 (139016832): (RefSeq) hyaluronidase PH-20 [K01197; EC 3.2.1.35]
GBA1 (138996337): glucosylceramidase [K01201; EC 3.2.1.45]
GALC (139010672): galactosylceramidase [K01202; EC 3.2.1.46]
NAGA (139007621): alpha-N-acetylgalactosaminidase [K01204; EC 3.2.1.49]
NAGLU (138994396): alpha-N-acetylglucosaminidase [K01205; EC 3.2.1.50]
FUCA1 (139002995): alpha-L-fucosidase [K01206; EC 3.2.1.51]
FUCA2 (139012222): alpha-L-fucosidase [K01206; EC 3.2.1.51]
IDUA (138998573): L-iduronidase [K01217; EC 3.2.1.76]
CTSC (139017418): cathepsin C [K01275; EC 3.4.14.1]
TPP1 (139017251): tripeptidyl-peptidase I [K01279; EC 3.4.14.9]
139008077: cathepsin G-like [K01319; EC 3.4.21.20]
CTSB (139010696): (RefSeq) cathepsin B [K01363; EC 3.4.22.1]
CTSH (138998316): cathepsin H [K01366; EC 3.4.22.16]
CTSS (138995607): cathepsin S [K01368; EC 3.4.22.27]
CTSK (138995711): cathepsin K [K01371; EC 3.4.22.38]
CTSF (139018789): cathepsin F [K01373; EC 3.4.22.41]
CTSD (139018536): cathepsin D [K01379; EC 3.4.23.5]
CTSE (138995858): cathepsin E [K01382; EC 3.4.23.34]
AGA (139005889): N4-(beta-N-acetylglucosaminyl)-L-asparaginase [K01444; EC 3.5.1.26]
SGSH (138993719): N-sulfoglucosamine sulfohydrolase [K01565; EC 3.10.1.1]
ATP6V1H (138993401): V-type H+-transporting ATPase subunit H [K02144]
ATP6V1A (139003850): V-type H+-transporting ATPase subunit A [K02145; EC 7.1.2.2]
ATP6V0D2 (138993110): V-type H+-transporting ATPase subunit d [K02146]
ATP6V0D1 (138997089): V-type H+-transporting ATPase subunit d [K02146]
ATP6V1B2 (139011180): V-type H+-transporting ATPase subunit B [K02147]
ATP6V1B1 (139019987): V-type H+-transporting ATPase subunit B [K02147]
ATP6V1C1 (138992956): V-type H+-transporting ATPase subunit C [K02148]
ATP6V1C2 (139019692): V-type H+-transporting ATPase subunit C [K02148]
ATP6V1D (139012312): V-type H+-transporting ATPase subunit D [K02149]
ATP6V1E1 (139006724): V-type H+-transporting ATPase subunit E [K02150]
ATP6V1E2 (139019409): V-type H+-transporting ATPase subunit E [K02150]
ATP6V1F (139016183): V-type H+-transporting ATPase subunit F [K02151]
ATP6V1G3 (138999236): V-type H+-transporting ATPase subunit G [K02152]
ATP6V1G2 (139012718): V-type H+-transporting ATPase subunit G [K02152]
ATP6V1G1 (139020806): V-type H+-transporting ATPase subunit G [K02152]
ATP6V0E1 (139010218): V-type H+-transporting ATPase subunit e [K02153]
ATP6V0E2 (139016551): V-type H+-transporting ATPase subunit e [K02153]
ATP6V0A1 (138994393): V-type H+-transporting ATPase subunit a [K02154]
ATP6V0A2 (138997783): V-type H+-transporting ATPase subunit a [K02154]
ATP6V0A4 (139016234): V-type H+-transporting ATPase subunit a [K02154]
TCIRG1 (139018826): V-type H+-transporting ATPase subunit a [K02154]
ATP6V0C (139009157): V-type H+-transporting ATPase 16kDa proteolipid subunit [K02155]
ATP6V0B (139003279): V-type H+-transporting ATPase 21kDa proteolipid subunit [K03661]
LAMTOR3 (138993072): ragulator complex protein LAMTOR3 [K04370]
CLTA (139021043): (RefSeq) clathrin light chain A isoform X1 [K04644]
CLTB (139010521): (RefSeq) clathrin light chain B isoform X1 [K04645]
CLTC (138994990): (RefSeq) clathrin heavy chain 1 isoform X1 [K04646]
MCOLN1 (139011283): mucolipin 1 [K04992]
MCOLN2 (139003507): mucolipin 2 [K04993]
CLCN7 (139009200): (RefSeq) H(+)\/Cl(-) exchange transporter 7 [K05016]
TLR3 (139005917): toll-like receptor 3 [K05401]
ABCA2 (139020933): ATP-binding cassette, subfamily A (ABC1), member 2 [K05642]
ABCA5 (138994805): ATP-binding cassette, subfamily A (ABC1), member 5 [K05648]
ABCB9 (138997725): (RefSeq) ABC-type oligopeptide transporter ABCB9 isoform X1 [K05656]
PLA2G15 (138996747): lysophospholipase III [K06129; EC 3.1.1.5]
CD63 (139007058): CD63 antigen [K06497]
CD68 (138994533): (RefSeq) macrosialin [K06501]
LAMP1 (139006060): (RefSeq) lysosome-associated membrane glycoprotein 1 isoform X1 [K06528]
CD164 (139012274): CD164 antigen [K06546]
LAMP3 (139002242): (RefSeq) lysosome-associated membrane glycoprotein 3 isoform X1 [K06562]
IGF2R (139012047): insulin-like growth factor 2 receptor [K06564]
MTOR (139002866): (RefSeq) serine\/threonine-protein kinase mTOR isoform X1 [K07203; EC 2.7.11.1]
RPTOR (138993896): (RefSeq) regulatory-associated protein of mTOR isoform X1 [K07204]
RAB7A (139014063): (RefSeq) ras-related protein Rab-7a [K07897; EC 3.6.5.2]
ARL8B (138992524): (RefSeq) ADP-ribosylation factor-like protein 8B [K07955]
ARL8A (138999302): (RefSeq) ADP-ribosylation factor-like protein 8A [K07955]
SLC2A6 (139020368): MFS transporter, SP family, solute carrier family 2 (facilitated glucose transporter), member 6 [K08144]
GNPTAB (139007456): UDP-N-acetylglucosamine-lysosomal-enzyme [K08239; EC 2.7.8.17]
MLST8 (139009169): (RefSeq) target of rapamycin complex subunit LST8 [K08266]
BLOC1S4 (138997796): (RefSeq) biogenesis of lysosome-related organelles complex 1 subunit 4 [K08366]
STX17 (139020966): (RefSeq) syntaxin-17 isoform X1 [K08491]
SNAP29 (138998162): (RefSeq) synaptosomal-associated protein 29 [K08509]
VAMP8 (139020053): (RefSeq) vesicle-associated membrane protein 8 [K08512]
139006742: uncharacterized protein [K08515]
NAPSA (139000394): napsin-A [K08565; EC 3.4.23.-]
CTSZ (139013589): cathepsin X [K08568; EC 3.4.18.1]
CTSW (139018767): cathepsin W [K08569; EC 3.4.22.-]
MITF (138992300): microphthalmia-associated transcription factor [K09455]
GNPTG (139009206): N-acetylglucosamine-1-phosphate transferase, gamma subunit [K10087]
M6PR (139007358): cation-dependent mannose-6-phosphate receptor [K10089]
138992520: toll-like receptor 9 [K10161]
HGSNAT (139006040): heparan-alpha-glucosaminide N-acetyltransferase [K10532; EC 2.3.1.78]
TELO2 (139009199): telomere length regulation protein [K11137]
AP2A1 (138999439): (RefSeq) AP-2 complex subunit alpha-1 isoform X1 [K11824]
AP2A2 (139018578): (RefSeq) AP-2 complex subunit alpha-2 isoform X1 [K11824]
AP2B1 (138994751): (RefSeq) AP-2 complex subunit beta isoform X1 [K11825]
AP2M1 (139004050): (RefSeq) AP-2 complex subunit mu [K11826]
AP2S1 (138999913): (RefSeq) AP-2 complex subunit sigma [K11827]
SLC17A5 (139012383): MFS transporter, ACS family, solute carrier family 17 (sodium-dependent inorganic phosphate cotransporter), member 5 [K12301]
ENTPD4 (139011209): ectonucleoside triphosphate diphosphohydrolase 4 [K12305; EC 3.6.1.6]
MFSD8 (139010567): MFS transporter, DHA1 family, ceroid-lipofuscinosis neuronal protein 7 [K12307]
GLB1 (138992786): beta-galactosidase [K12309; EC 3.2.1.23]
CTBS (139001868): di-N-acetylchitobiase [K12310; EC 3.2.1.-]
MAN2B1 (139011059): lysosomal alpha-mannosidase [K12311; EC 3.2.1.24]
GAA (138994094): lysosomal alpha-glucosidase [K12316; EC 3.2.1.20]
SLC11A1 (139015006): natural resistance-associated macrophage protein 1 [K12347]
ASAH1 (139005935): acid ceramidase [K12348; EC 3.5.1.23]
SMPD1 (139017262): sphingomyelin phosphodiesterase [K12350; EC 3.1.4.12]
CLN8 (139005878): (RefSeq) protein CLN8 [K12360]
HEXB (139008673): hexosaminidase [K12373; EC 3.2.1.52]
HEXA (139020848): hexosaminidase [K12373; EC 3.2.1.52]
PSAPL1 (139007673): saposin [K12382]
PSAP (139021997): saposin [K12382]
GM2A (139010305): ganglioside GM2 activator [K12383]
SCARB2 (138994592): lysosome membrane protein 2 [K12384]
NPC1 (139014258): LOW QUALITY PROTEIN: NPC intracellular cholesterol transporter 1 [K12385]
CTNS (138993862): cystinosin [K12386]
LAPTM4B (138993014): lysosomal-associated transmembrane protein [K12387]
LAPTM5 (139003097): lysosomal-associated transmembrane protein [K12387]
LAPTM4A (139019716): lysosomal-associated transmembrane protein [K12387]
SORT1 (138995984): sortilin [K12388]
CLN3 (139009272): battenin [K12389]
CLN5 (139006569): ceroid-lipofuscinosis neuronal protein 5 [K12390]
AP1G1 (138997214): (RefSeq) AP-1 complex subunit gamma-1 isoform X1 [K12391]
AP1G2 (139018084): (RefSeq) AP-1 complex subunit gamma-like 2 isoform X1 [K12391]
AP1B1 (138998183): (RefSeq) AP-1 complex subunit beta-1 isoform X1 [K12392]
AP1M2 (139010941): (RefSeq) AP-1 complex subunit mu-2 isoform X1 [K12393]
AP1M1 (139011077): (RefSeq) AP-1 complex subunit mu-1 [K12393]
AP1S1 (139008927): (RefSeq) AP-1 complex subunit sigma-1A [K12394]
AP1S3 (139015058): (RefSeq) AP-1 complex subunit sigma-3 [K12395]
AP3D1 (139010797): (RefSeq) AP-3 complex subunit delta-1 isoform X1 [K12396]
AP3B2 (138998410): (RefSeq) AP-3 complex subunit beta-2 [K12397]
AP3B1 (139008698): (RefSeq) AP-3 complex subunit beta-1 isoform X1 [K12397]
AP3M2 (139006023): (RefSeq) AP-3 complex subunit mu-2 [K12398]
AP3M1 (139022035): (RefSeq) AP-3 complex subunit mu-1 [K12398]
AP3S2 (138998601): (RefSeq) AP-3 complex subunit sigma-2 isoform X1 [K12399]
AP3S1 (139008827): (RefSeq) AP-3 complex subunit sigma-1 isoform X1 [K12399]
AP4E1 (139015301): (RefSeq) AP-4 complex subunit epsilon-1 [K12400]
AP4B1 (138996067): (RefSeq) AP-4 complex subunit beta-1 [K12401]
AP4M1 (139008891): (RefSeq) AP-4 complex subunit mu-1 isoform X1 [K12402]
AP4S1 (139018747): (RefSeq) AP-4 complex subunit sigma-1 isoform X1 [K12403]
GGA3 (138994573): (RefSeq) ADP-ribosylation factor-binding protein GGA3 isoform X1 [K12404]
GGA1 (139007535): (RefSeq) LOW QUALITY PROTEIN: ADP-ribosylation factor-binding protein GGA1 [K12404]
GGA2 (139009389): (RefSeq) ADP-ribosylation factor-binding protein GGA2 isoform X1 [K12404]
CTSA (139014093): (RefSeq) lysosomal protective protein [K13289; EC 3.4.16.5]
NPC2 (139011250): Niemann-Pick C2 protein [K13443]
TPCN2 (139018838): two pore calcium channel protein 2 [K14077]
SLC36A3 (139010093): (RefSeq) proton-coupled amino acid transporter 3 [K14209]
SLC36A1 (139010302): (RefSeq) proton-coupled amino acid transporter 1 isoform X1 [K14209]
139010303: proton-coupled amino acid transporter 2-like isoform X1 [K14209]
SLC36A4 (139017443): (RefSeq) neutral amino acid uniporter 4 isoform X1 [K14209]
ACP5 (139010970): tartrate-resistant acid phosphatase type 5 [K14379; EC 3.1.3.2]
ACP2 (139018925): lysosomal acid phosphatase [K14410; EC 3.1.3.2]
SLC15A4 (138997744): solute carrier family 15 (peptide/histidine transporter), member 3/4 [K14638]
SLC15A3 (139018627): solute carrier family 15 (peptide/histidine transporter), member 3/4 [K14638]
SLC38A9 (139008467): solute carrier family 38 (sodium-coupled neutral amino acid transporter), member 9 [K14995]
SLC29A1 (139012476): solute carrier family 29 (equilibrative nucleoside transporter), member 1/2/3 [K15014]
SLC29A2 (139018783): solute carrier family 29 (equilibrative nucleoside transporter), member 1/2/3 [K15014]
SLC29A3 (139021539): solute carrier family 29 (equilibrative nucleoside transporter), member 1/2/3 [K15014]
AKT1S1 (139000057): (RefSeq) proline-rich AKT1 substrate 1 [K16184]
RRAGA (139021272): Ras-related GTP-binding protein A/B [K16185]
RRAGC (139003199): Ras-related GTP-binding protein C/D [K16186]
RRAGD (139012331): Ras-related GTP-binding protein C/D [K16186]
BLOC1S2 (139021817): (RefSeq) biogenesis of lysosome-related organelles complex 1 subunit 2 [K16750]
TPCN1 (138997960): two pore calcium channel protein 1 [K16896]
VPS26B (138998019): (RefSeq) vacuolar protein sorting-associated protein 26B [K18466]
VPS26A (139021975): (RefSeq) vacuolar protein sorting-associated protein 26A isoform X1 [K18466]
VPS29 (138997633): (RefSeq) vacuolar protein sorting-associated protein 29 [K18467]
VPS35 (138996690): (RefSeq) vacuolar protein sorting-associated protein 35 [K18468]
AP5B1 (139018757): AP-5 complex subunit beta-1 [K19022]
AP5Z1 (139011564): AP-5 complex subunit zeta-1 [K19025]
SPG11 (139015996): spatacsin [K19026]
ZFYVE26 (139012213): zinc finger FYVE domain-containing protein 26 [K19027]
138994160: lipopolysaccharide-induced tumor necrosis factor-alpha factor [K19363]
VPS13C (139014642): (RefSeq) intermembrane lipid transfer protein VPS13C isoform X1 [K19525]
VPS13A (139021169): (RefSeq) intermembrane lipid transfer protein VPS13A isoform X1 [K19525]
SNAPIN (138995480): (RefSeq) SNARE-associated protein Snapin [K20002]
OSBPL2 (139013574): (RefSeq) oxysterol-binding protein-related protein 2 isoform X1 [K20174]
OSBPL1A (139014254): (RefSeq) oxysterol-binding protein-related protein 1 isoform X1 [K20174]
VPS11 (139017581): (RefSeq) vacuolar protein sorting-associated protein 11 homolog [K20179]
VPS16 (139013749): (RefSeq) vacuolar protein sorting-associated protein 16 homolog isoform X1 [K20180]
VPS18 (139016786): (RefSeq) vacuolar protein sorting-associated protein 18 homolog [K20181]
VPS33A (138997618): (RefSeq) vacuolar protein sorting-associated protein 33A [K20182]
VPS39 (139016500): (RefSeq) vam6\/Vps39-like protein isoform X1 [K20183]
VPS41 (139016534): (RefSeq) vacuolar protein sorting-associated protein 41 homolog [K20184]
BLOC1S1 (139007060): (RefSeq) biogenesis of lysosome-related organelles complex 1 subunit 1 [K20185]
BLOC1S3 (138999408): (RefSeq) biogenesis of lysosome-related organelles complex 1 subunit 3 [K20186]
BLOC1S5 (139003643): (RefSeq) biogenesis of lysosome-related organelles complex 1 subunit 5 isoform X1 [K20187]
BLOC1S6 (139015768): (RefSeq) biogenesis of lysosome-related organelles complex 1 subunit 6 [K20188]
DTNBP1 (139003614): (RefSeq) dysbindin [K20189]
LAMTOR1 (139017306): ragulator complex protein LAMTOR1 [K20397]
LAMTOR2 (138995524): ragulator complex protein LAMTOR2 [K20398]
LAMTOR4 (139008900): ragulator complex protein LAMTOR4 [K20399]
DEPTOR (138993405): (RefSeq) DEP domain-containing mTOR-interacting protein [K20402]
TTI1 (139013880): TELO2-interacting protein 1 [K20403]
OSBP (139018973): (RefSeq) oxysterol-binding protein 1 [K20456]
OSBPL7 (138993873): (RefSeq) oxysterol-binding protein-related protein 7 [K20463]
OSBPL6 (139015200): (RefSeq) oxysterol-binding protein-related protein 6 isoform X1 [K20463]
OSBPL3 (139016419): (RefSeq) oxysterol-binding protein-related protein 3 isoform X1 [K20463]
OSBPL5 (139018559): (RefSeq) oxysterol-binding protein-related protein 5 isoform X1 [K20464]
KXD1 (139011145): (RefSeq) kxDL motif-containing protein 1 [K20818]
BORCS5 (139005648): (RefSeq) BLOC-1-related complex subunit 5 isoform X1 [K20819]
BORCS6 (138994350): (RefSeq) BLOC-1-related complex subunit 6 [K20820]
BORCS7 (139021773): (RefSeq) BLOC-1-related complex subunit 7 [K20821]
BORCS8 (139011165): (RefSeq) BLOC-1-related complex subunit 8 [K20822]
SLC11A2 (139007134): natural resistance-associated macrophage protein 2 [K21398]
FIG4 (139012265): phosphatidylinositol 3,5-bisphosphate 5-phosphatase [K22913; EC 3.1.3.-]
PLEKHM1 (138994674): (RefSeq) pleckstrin homology domain-containing family M member 1 isoform X1 [K23282]
OSTM1 (139012283): (RefSeq) osteopetrosis-associated transmembrane protein 1 isoform X1 [K23863]
DMXL1 (139008833): (RefSeq) dmX-like protein 1 isoform X1 [K24155]
DMXL2 (139015278): (RefSeq) dmX-like protein 2 isoform X1 [K24155]
ROGDI (139009086): protein rogdi [K24628]
139003724: LOW QUALITY PROTEIN: WD repeat-containing protein 7-like [K24738]
WDR7 (139013895): (RefSeq) WD repeat-containing protein 7 isoform X1 [K24738]
TMEM175 (138998614): TMEM175 potassium channel family protein [K24915]
NCOA7 (139012150): (RefSeq) nuclear receptor coactivator 7 isoform X1 [K25442]
139001658: lysosomal enzyme trafficking factor isoform X1 [K26747]
139001885: lysosomal enzyme trafficking factor isoform X1 [K26747]
GPR155 (139015223): lysosomal cholesterol signaling protein [K28455]
LAMP5 (139014484): (RefSeq) lysosome-associated membrane glycoprotein 5 [K28774]
